MapMan bin: Cell cycle organisation > mitosis and meiosis > sister chromatid separation
Species: Aquilegia oxysepala
Database: MapMan bin assignment (PLAZA 5.0)
Identifier: 13.3.4
Parent bin: Cell cycle organisation > mitosis and meiosis
Child terms with annotated genes: Cell cycle organisation > mitosis and meiosis > sister chromatid separation > cohesin regulator complex (11); Cell cycle organisation > mitosis and meiosis > sister chromatid separation > cohesin loading (3); Cell cycle organisation > mitosis and meiosis > sister chromatid separation > cohesin establishment (6); Cell cycle organisation > mitosis and meiosis > sister chromatid separation > cohesin dissociation (4); Cell cycle organisation > mitosis and meiosis > sister chromatid separation > spindle assembly checkpoint machinery (12); Cell cycle organisation > mitosis and meiosis > sister chromatid separation > meiosis II spindle orientation (2)

Cell cycle organisation > mitosis and meiosis > sister chromatid separation > cohesin regulator complex (11):
Aqoxy1G00187, Aqoxy1G01634, Aqoxy2G02431, Aqoxy2G03153, Aqoxy2G04168, Aqoxy3G00783, Aqoxy5G00225, Aqoxy5G00226, Aqoxy5G03473, Aqoxy5G04144, Aqoxy7G01992

Cell cycle organisation > mitosis and meiosis > sister chromatid separation > cohesin loading (3):
Aqoxy2G00669, Aqoxy3G02685, Aqoxy3G03594

Cell cycle organisation > mitosis and meiosis > sister chromatid separation > cohesin establishment (6):
Aqoxy6G00208, Aqoxy1G00670, Aqoxy6G00197, Aqoxy4G01073, Aqoxy1G02801, Aqoxy7G03446

Cell cycle organisation > mitosis and meiosis > sister chromatid separation > cohesin dissociation (4):
Aqoxy1G01110, Aqoxy3G00692, Aqoxy3G00697, Aqoxy7G02142

Cell cycle organisation > mitosis and meiosis > sister chromatid separation > spindle assembly checkpoint machinery (12):
Aqoxy1G02363, Aqoxy2G03135, Aqoxy3G00474, Aqoxy4G01228, Aqoxy5G00888, Aqoxy5G02432, Aqoxy5G03546, Aqoxy6G00035, Aqoxy6G00193, Aqoxy6G02690, Aqoxy6G03042, Aqoxy7G01454

Cell cycle organisation > mitosis and meiosis > sister chromatid separation > meiosis II spindle orientation (2):
Aqoxy1G01562, Aqoxy4G00020
